Dimethylallyl diphosphate biosynthesis in Duganella rivi

Class: Isoprenoid biosynthesis. Proteins placed by automatic annotation (unreviewed entries).

Sub-pathway: dimethylallyl diphosphate from (2E)-4-hydroxy-3-methylbutenyl diphosphate
Step 1 of 1: 4-hydroxy-3-methylbut-2-enyl diphosphate reductase (EC 1.17.7.4). Genes: ispH (GTP45_17410, A0A7X4GS67)
  dimethylallyl diphosphate + 2 oxidized [2Fe-2S]-[ferredoxin] + H2O = (2E)-4-hydroxy-3-methylbut-2-enyl diphosphate + 2 reduced [2Fe-2S]-[ferredoxin] + 2 H(+) [RHEA:24825]
  isopentenyl diphosphate + 2 oxidized [2Fe-2S]-[ferredoxin] + H2O = (2E)-4-hydroxy-3-methylbut-2-enyl diphosphate + 2 reduced [2Fe-2S]-[ferredoxin] + 2 H(+) [RHEA:24488]
